Organism: Pedobacter frigiditerrae. Proteins placed by automatic annotation (unreviewed entries).

Sub-pathway: L-valine from pyruvate
Step 1 of 4: acetolactate synthase (EC 2.2.1.6). Genes: ilvN (EZ428_11160, A0A4R0MZ86), ilvB (EZ428_11155, A0A4V6N5S5)
  2 pyruvate + H(+) = (2S)-2-acetolactate + CO2 [RHEA:25249]
Step 2 of 4: ketol-acid reductoisomerase (NADP(+)) (EC 1.1.1.86); ketol-acid reductoisomerase [NAD(P)(+)] (EC 1.1.1.383). Genes: ilvC (EZ428_11165, A0A4R0MY90)
  (2R)-2,3-dihydroxy-3-methylbutanoate + NADP(+) = (2S)-2-acetolactate + NADPH + H(+) [RHEA:22068]
  (2R,3R)-2,3-dihydroxy-3-methylpentanoate + NADP(+) = (S)-2-ethyl-2-hydroxy-3-oxobutanoate + NADPH + H(+) [RHEA:13493]
Step 3 of 4: dihydroxy-acid dehydratase (EC 4.2.1.9). Genes: ilvD (EZ428_11145, A0A4R0N1V1)
  (2R,3R)-2,3-dihydroxy-3-methylpentanoate = (S)-3-methyl-2-oxopentanoate + H2O [RHEA:27694]
  (2R)-2,3-dihydroxy-3-methylbutanoate = 3-methyl-2-oxobutanoate + H2O [RHEA:24809]
Step 4 of 4: branched-chain-amino-acid transaminase (EC 2.6.1.42). Genes: EZ428_00895 (A0A4R0N0U9)
  L-leucine + 2-oxoglutarate = 4-methyl-2-oxopentanoate + L-glutamate [RHEA:18321]
  L-valine + 2-oxoglutarate = 3-methyl-2-oxobutanoate + L-glutamate [RHEA:24813]
  L-isoleucine + 2-oxoglutarate = (S)-3-methyl-2-oxopentanoate + L-glutamate [RHEA:24801]
Step 4 of 4: branched-chain-amino-acid transaminase (EC 2.6.1.42). Genes: ilvE (EZ428_11140, A0A4R0MZA7)
  L-valine + 2-oxoglutarate = 3-methyl-2-oxobutanoate + L-glutamate [RHEA:24813]
  L-leucine + 2-oxoglutarate = 4-methyl-2-oxopentanoate + L-glutamate [RHEA:18321]
  L-isoleucine + 2-oxoglutarate = (S)-3-methyl-2-oxopentanoate + L-glutamate [RHEA:24801]

Pathway: L-valine biosynthesis (amino-acid biosynthesis) in Pedobacter frigiditerrae.
